Organism: Thermogemmatispora tikiterensis. Proteins placed by automatic annotation (unreviewed entries).

Sub-pathway: FAD from FMN
Step 1 of 1: FAD synthase (EC 2.7.7.2); riboflavin kinase (EC 2.7.1.26). Genes: A4R35_21145 (A0A328VQN6)
  FMN + ATP + H(+) = FAD + diphosphate [RHEA:17237]
  riboflavin + ATP = FMN + ADP + H(+) [RHEA:14357]

Pathway: FAD biosynthesis (cofactor biosynthesis) in Thermogemmatispora tikiterensis.
